Glycerol fermentation in Fusarium floridanum

Class: Polyol metabolism. Proteins placed by automatic annotation (unreviewed entries).

Sub-pathway: glycerone phosphate from glycerol (oxidative route)
Step 2 of 2: glycerone kinase (EC 2.7.1.29); triokinase (EC 2.7.1.28). Genes: CEP51_014664 (A0A428PP81), CEP51_013702 (A0A428Q6V3), CEP51_010378 (A0A428REJ4), CEP51_004415 (A0A428S1Q6)
  dihydroxyacetone + ATP = dihydroxyacetone phosphate + ADP + H(+) [RHEA:15773]
  D-glyceraldehyde + ATP = D-glyceraldehyde 3-phosphate + ADP + H(+) [RHEA:13941]
